Regulon: Potri.015G082200 targets (part 1 of 2)
Species: Populus trichocarpa
Database: PlantRegMap
Method: promoter scan with the factor's binding motif, no further support

Genes with the motif in their promoter (2604):
Potri.001G001700, Potri.001G004900, Potri.001G007200, Potri.001G010900, Potri.001G018300, Potri.001G026400, Potri.001G026900, Potri.001G029600, Potri.001G031900, Potri.001G032300, Potri.001G035500, Potri.001G041600, Potri.001G044600, Potri.001G047300, Potri.001G047400, Potri.001G048800, Potri.001G050300, Potri.001G050700, Potri.001G052400, Potri.001G053800, Potri.001G053900, Potri.001G057000, Potri.001G057200, Potri.001G058100, Potri.001G062100,
Potri.001G062600, Potri.001G065100, Potri.001G068200, Potri.001G068700, Potri.001G070300, Potri.001G071500, Potri.001G084100, Potri.001G086500, Potri.001G090600, Potri.001G094400, Potri.001G096700, Potri.001G097600, Potri.001G097700, Potri.001G098100, Potri.001G099400, Potri.001G102300, Potri.001G105900, Potri.001G108500, Potri.001G109800, Potri.001G110100, Potri.001G115000, Potri.001G117700, Potri.001G121400, Potri.001G122000, Potri.001G122400,
Potri.001G122900, Potri.001G123300, Potri.001G125700, Potri.001G125800, Potri.001G126400, Potri.001G126900, Potri.001G128200, Potri.001G129700, Potri.001G130500, Potri.001G132900, Potri.001G133100, Potri.001G135900, Potri.001G136100, Potri.001G137600, Potri.001G144200, Potri.001G145000, Potri.001G146700, Potri.001G146800, Potri.001G155000, Potri.001G155900, Potri.001G156300, Potri.001G158000, Potri.001G160500, Potri.001G163600, Potri.001G164100,
Potri.001G164400, Potri.001G166200, Potri.001G166700, Potri.001G167200, Potri.001G167300, Potri.001G168300, Potri.001G171400, Potri.001G172600, Potri.001G174800, Potri.001G177600, Potri.001G178500, Potri.001G179300, Potri.001G180800, Potri.001G184600, Potri.001G185600, Potri.001G185700, Potri.001G191500, Potri.001G196200, Potri.001G203900, Potri.001G204900, Potri.001G206200, Potri.001G207100, Potri.001G207300, Potri.001G207800, Potri.001G209500,
Potri.001G210200, Potri.001G211200, Potri.001G211500, Potri.001G212100, Potri.001G217300, Potri.001G218300, Potri.001G218900, Potri.001G221400, Potri.001G223000, Potri.001G223100, Potri.001G225000, Potri.001G229200, Potri.001G229400, Potri.001G230600, Potri.001G231700, Potri.001G231800, Potri.001G232300, Potri.001G232400, Potri.001G232900, Potri.001G236000, Potri.001G237100, Potri.001G237300, Potri.001G239100, Potri.001G239600, Potri.001G241000,
Potri.001G241200, Potri.001G242900, Potri.001G250600, Potri.001G251300, Potri.001G254300, Potri.001G256600, Potri.001G261000, Potri.001G261600, Potri.001G263500, Potri.001G264000, Potri.001G264900, Potri.001G265300, Potri.001G265400, Potri.001G265800, Potri.001G269500, Potri.001G269700, Potri.001G272900, Potri.001G273100, Potri.001G273900, Potri.001G275400, Potri.001G276600, Potri.001G278800, Potri.001G281800, Potri.001G284000, Potri.001G286800,
Potri.001G293600, Potri.001G295200, Potri.001G297100, Potri.001G297200, Potri.001G298900, Potri.001G299000, Potri.001G300200, Potri.001G300900, Potri.001G301700, Potri.001G302500, Potri.001G303500, Potri.001G305500, Potri.001G307400, Potri.001G308400, Potri.001G308500, Potri.001G309500, Potri.001G310500, Potri.001G310800, Potri.001G311100, Potri.001G312900, Potri.001G316500, Potri.001G317100, Potri.001G319200, Potri.001G319900, Potri.001G322800,
Potri.001G323600, Potri.001G325800, Potri.001G327200, Potri.001G328900, Potri.001G333400, Potri.001G334900, Potri.001G337100, Potri.001G337900, Potri.001G338400, Potri.001G338500, Potri.001G343900, Potri.001G345800, Potri.001G346800, Potri.001G346900, Potri.001G347800, Potri.001G350300, Potri.001G352400, Potri.001G353400, Potri.001G356300, Potri.001G358200, Potri.001G360200, Potri.001G360600, Potri.001G361200, Potri.001G361600, Potri.001G362100,
Potri.001G362300, Potri.001G364800, Potri.001G366400, Potri.001G367300, Potri.001G367900, Potri.001G368200, Potri.001G371900, Potri.001G372700, Potri.001G375000, Potri.001G377200, Potri.001G379100, Potri.001G380400, Potri.001G381500, Potri.001G383800, Potri.001G385900, Potri.001G386600, Potri.001G387100, Potri.001G388500, Potri.001G389800, Potri.001G390100, Potri.001G390200, Potri.001G391900, Potri.001G394600, Potri.001G394900, Potri.001G397000,
Potri.001G397300, Potri.001G399000, Potri.001G401100, Potri.001G401200, Potri.001G402600, Potri.001G403300, Potri.001G404300, Potri.001G405700, Potri.001G408400, Potri.001G408600, Potri.001G408700, Potri.001G409100, Potri.001G410400, Potri.001G410900, Potri.001G416700, Potri.001G418300, Potri.001G419500, Potri.001G419800, Potri.001G421500, Potri.001G426400, Potri.001G428500, Potri.001G433500, Potri.001G434000, Potri.001G434800, Potri.001G434900,
Potri.001G435400, Potri.001G437800, Potri.001G438800, Potri.001G439500, Potri.001G440500, Potri.001G442900, Potri.001G443200, Potri.001G444900, Potri.001G445200, Potri.001G447100, Potri.001G447600, Potri.001G449200, Potri.001G449600, Potri.001G454200, Potri.001G454600, Potri.001G455800, Potri.001G456200, Potri.001G464500, Potri.001G465300, Potri.001G465400, Potri.001G467800, Potri.001G470600, Potri.001G471400, Potri.001G471700, Potri.002G000400,
Potri.002G000600, Potri.002G000800, Potri.002G002000, Potri.002G002700, Potri.002G003300, Potri.002G003400, Potri.002G004000, Potri.002G004600, Potri.002G006300, Potri.002G006900, Potri.002G011000, Potri.002G013600, Potri.002G017200, Potri.002G017700, Potri.002G018000, Potri.002G019500, Potri.002G023300, Potri.002G025700, Potri.002G026200, Potri.002G027400, Potri.002G028700, Potri.002G030900, Potri.002G031600, Potri.002G031900, Potri.002G032000,
Potri.002G032300, Potri.002G032700, Potri.002G033700, Potri.002G034000, Potri.002G034200, Potri.002G036400, Potri.002G038700, Potri.002G041000, Potri.002G041400, Potri.002G041800, Potri.002G043500, Potri.002G044100, Potri.002G044800, Potri.002G049000, Potri.002G049800, Potri.002G052600, Potri.002G053200, Potri.002G053300, Potri.002G054700, Potri.002G055700, Potri.002G057900, Potri.002G060300, Potri.002G060700, Potri.002G062800, Potri.002G063300,
Potri.002G063800, Potri.002G065500, Potri.002G066900, Potri.002G071100, Potri.002G072100, Potri.002G073200, Potri.002G075200, Potri.002G076500, Potri.002G076900, Potri.002G077100, Potri.002G077800, Potri.002G078900, Potri.002G079200, Potri.002G079400, Potri.002G084300, Potri.002G084900, Potri.002G085400, Potri.002G087300, Potri.002G087700, Potri.002G089500, Potri.002G089900, Potri.002G090300, Potri.002G094200, Potri.002G097200, Potri.002G097800,
Potri.002G098000, Potri.002G099200, Potri.002G099700, Potri.002G099900, Potri.002G100700, Potri.002G111100, Potri.002G111200, Potri.002G111600, Potri.002G111900, Potri.002G112500, Potri.002G115900, Potri.002G116000, Potri.002G117500, Potri.002G119700, Potri.002G122000, Potri.002G124700, Potri.002G125600, Potri.002G130400, Potri.002G133900, Potri.002G134300, Potri.002G134600, Potri.002G135000, Potri.002G136300, Potri.002G138000, Potri.002G140600,
Potri.002G149500, Potri.002G151400, Potri.002G152200, Potri.002G155800, Potri.002G156300, Potri.002G156600, Potri.002G156900, Potri.002G158100, Potri.002G159500, Potri.002G163300, Potri.002G168200, Potri.002G169000, Potri.002G169600, Potri.002G170600, Potri.002G170900, Potri.002G173600, Potri.002G174000, Potri.002G176600, Potri.002G177000, Potri.002G177500, Potri.002G180200, Potri.002G181400, Potri.002G183500, Potri.002G185500, Potri.002G185800,
Potri.002G187000, Potri.002G187200, Potri.002G188200, Potri.002G190900, Potri.002G191900, Potri.002G192500, Potri.002G193900, Potri.002G194400, Potri.002G196900, Potri.002G198500, Potri.002G204400, Potri.002G204700, Potri.002G204900, Potri.002G207300, Potri.002G207900, Potri.002G208200, Potri.002G208600, Potri.002G208800, Potri.002G209500, Potri.002G209600, Potri.002G211800, Potri.002G214000, Potri.002G214500, Potri.002G217200, Potri.002G219800,
Potri.002G223400, Potri.002G224000, Potri.002G224600, Potri.002G226900, Potri.002G227800, Potri.002G229000, Potri.002G230900, Potri.002G231000, Potri.002G232700, Potri.002G234400, Potri.002G234900, Potri.002G236500, Potri.002G237400, Potri.002G241600, Potri.002G244300, Potri.002G246000, Potri.002G247400, Potri.002G247700, Potri.002G249900, Potri.002G250000, Potri.002G251600, Potri.002G253200, Potri.002G255800, Potri.002G256200, Potri.002G260500,
Potri.002G261000, Potri.002G263400, Potri.002G263700, Potri.003G001300, Potri.003G001500, Potri.003G002300, Potri.003G007500, Potri.003G008100, Potri.003G008800, Potri.003G009800, Potri.003G010300, Potri.003G011700, Potri.003G012300, Potri.003G012400, Potri.003G012600, Potri.003G013900, Potri.003G018900, Potri.003G022400, Potri.003G023700, Potri.003G024500, Potri.003G025800, Potri.003G026000, Potri.003G027400, Potri.003G027900, Potri.003G030400,
Potri.003G031400, Potri.003G031800, Potri.003G032100, Potri.003G032300, Potri.003G032800, Potri.003G034000, Potri.003G035000, Potri.003G038600, Potri.003G039000, Potri.003G041900, Potri.003G043500, Potri.003G045500, Potri.003G047000, Potri.003G047500, Potri.003G050100, Potri.003G056500, Potri.003G059100, Potri.003G059800, Potri.003G061200, Potri.003G061600, Potri.003G061700, Potri.003G071000, Potri.003G071200, Potri.003G071800, Potri.003G073100,
Potri.003G073400, Potri.003G073500, Potri.003G075100, Potri.003G081100, Potri.003G083900, Potri.003G084000, Potri.003G088400, Potri.003G090000, Potri.003G092200, Potri.003G093900, Potri.003G095600, Potri.003G095700, Potri.003G098400, Potri.003G099400, Potri.003G099900, Potri.003G100100, Potri.003G100500, Potri.003G100600, Potri.003G103400, Potri.003G103800, Potri.003G104400, Potri.003G104500, Potri.003G105200, Potri.003G105600, Potri.003G106300,
Potri.003G107400, Potri.003G107600, Potri.003G110100, Potri.003G113200, Potri.003G115700, Potri.003G115900, Potri.003G116200, Potri.003G116700, Potri.003G120400, Potri.003G120600, Potri.003G120900, Potri.003G121500, Potri.003G125400, Potri.003G125700, Potri.003G127300, Potri.003G128000, Potri.003G129300, Potri.003G133400, Potri.003G133800, Potri.003G134800, Potri.003G135600, Potri.003G138500, Potri.003G140400, Potri.003G141100, Potri.003G142400,
Potri.003G143300, Potri.003G144700, Potri.003G145100, Potri.003G145700, Potri.003G148000, Potri.003G148700, Potri.003G149500, Potri.003G152700, Potri.003G157200, Potri.003G159200, Potri.003G161400, Potri.003G162300, Potri.003G165800, Potri.003G166000, Potri.003G166800, Potri.003G166900, Potri.003G169200, Potri.003G170600, Potri.003G174000, Potri.003G176300, Potri.003G178200, Potri.003G179700, Potri.003G179800, Potri.003G180000, Potri.003G180800,
Potri.003G181900, Potri.003G186000, Potri.003G189000, Potri.003G189300, Potri.003G191000, Potri.003G191900, Potri.003G192700, Potri.003G194400, Potri.003G196200, Potri.003G196600, Potri.003G197600, Potri.003G197800, Potri.003G198500, Potri.003G200000, Potri.003G200300, Potri.003G203300, Potri.003G206300, Potri.003G207300, Potri.003G208300, Potri.003G209500, Potri.003G213200, Potri.003G213400, Potri.003G213600, Potri.003G215800, Potri.003G216500,
Potri.003G216600, Potri.003G220800, Potri.003G221000, Potri.003G222300, Potri.003G222400, Potri.003G223000, Potri.003G223100, Potri.003G223400, Potri.003G223900, Potri.004G000100, Potri.004G003400, Potri.004G004000, Potri.004G014500, Potri.004G014700, Potri.004G017300, Potri.004G018000, Potri.004G022900, Potri.004G024100, Potri.004G024500, Potri.004G024700, Potri.004G025000, Potri.004G029900, Potri.004G030100, Potri.004G033100, Potri.004G034000,
Potri.004G035600, Potri.004G035800, Potri.004G037700, Potri.004G043700, Potri.004G044500, Potri.004G045500, Potri.004G046100, Potri.004G047000, Potri.004G049800, Potri.004G050300, Potri.004G052900, Potri.004G053600, Potri.004G053700, Potri.004G055500, Potri.004G057200, Potri.004G059500, Potri.004G061100, Potri.004G061600, Potri.004G064400, Potri.004G068000, Potri.004G072500, Potri.004G073000, Potri.004G073500, Potri.004G074100, Potri.004G074200,
Potri.004G074400, Potri.004G074700, Potri.004G076100, Potri.004G076500, Potri.004G077100, Potri.004G077400, Potri.004G077900, Potri.004G080800, Potri.004G082600, Potri.004G084300, Potri.004G084700, Potri.004G085900, Potri.004G086100, Potri.004G092300, Potri.004G092500, Potri.004G093700, Potri.004G094300, Potri.004G094800, Potri.004G095100, Potri.004G100200, Potri.004G101300, Potri.004G105900, Potri.004G107400, Potri.004G117300, Potri.004G120700,
Potri.004G121100, Potri.004G121400, Potri.004G122200, Potri.004G122700, Potri.004G125500, Potri.004G130800, Potri.004G133800, Potri.004G136000, Potri.004G139900, Potri.004G149300, Potri.004G149400, Potri.004G149700, Potri.004G150500, Potri.004G150600, Potri.004G153600, Potri.004G154200, Potri.004G154900, Potri.004G155900, Potri.004G156000, Potri.004G156700, Potri.004G157000, Potri.004G157800, Potri.004G164600, Potri.004G166400, Potri.004G169100,
Potri.004G169500, Potri.004G171900, Potri.004G173600, Potri.004G174600, Potri.004G174800, Potri.004G178900, Potri.004G179700, Potri.004G182400, Potri.004G183500, Potri.004G184700, Potri.004G185700, Potri.004G187700, Potri.004G187800, Potri.004G188700, Potri.004G188800, Potri.004G190300, Potri.004G193500, Potri.004G198900, Potri.004G201300, Potri.004G203100, Potri.004G204200, Potri.004G207800, Potri.004G208200, Potri.004G209400, Potri.004G209900,
Potri.004G212600, Potri.004G213500, Potri.004G214400, Potri.004G217700, Potri.004G219000, Potri.004G223200, Potri.004G223400, Potri.004G224300, Potri.004G228700, Potri.004G231100, Potri.004G232000, Potri.004G233100, Potri.004G233200, Potri.004G233400, Potri.004G233800, Potri.004G234300, Potri.004G234900, Potri.004G235100, Potri.004G235900, Potri.005G000500, Potri.005G001900, Potri.005G002500, Potri.005G003000, Potri.005G003900, Potri.005G005200,
Potri.005G006100, Potri.005G007200, Potri.005G007800, Potri.005G008400, Potri.005G009000, Potri.005G009100, Potri.005G009200, Potri.005G009400, Potri.005G010200, Potri.005G010800, Potri.005G014500, Potri.005G016300, Potri.005G016400, Potri.005G017500, Potri.005G017600, Potri.005G017700, Potri.005G017900, Potri.005G018000, Potri.005G019300, Potri.005G020400, Potri.005G023200, Potri.005G024200, Potri.005G024400, Potri.005G025200, Potri.005G026600,
Potri.005G032900, Potri.005G033000, Potri.005G034200, Potri.005G034700, Potri.005G034900, Potri.005G035400, Potri.005G037500, Potri.005G037600, Potri.005G039300, Potri.005G039600, Potri.005G039700, Potri.005G041400, Potri.005G044200, Potri.005G047100, Potri.005G047300, Potri.005G047400, Potri.005G048900, Potri.005G049700, Potri.005G050300, Potri.005G051800, Potri.005G051900, Potri.005G053300, Potri.005G055400, Potri.005G055700, Potri.005G055800,
Potri.005G056100, Potri.005G059200, Potri.005G060900, Potri.005G061600, Potri.005G061700, Potri.005G063600, Potri.005G063700, Potri.005G066300, Potri.005G067900, Potri.005G068100, Potri.005G068900, Potri.005G071600, Potri.005G071700, Potri.005G076400, Potri.005G076700, Potri.005G077200, Potri.005G082900, Potri.005G086900, Potri.005G087300, Potri.005G087800, Potri.005G090700, Potri.005G093000, Potri.005G093800, Potri.005G094700, Potri.005G100600,
Potri.005G102800, Potri.005G103300, Potri.005G103500, Potri.005G103700, Potri.005G103800, Potri.005G104300, Potri.005G104500, Potri.005G104600, Potri.005G105300, Potri.005G107500, Potri.005G108400, Potri.005G109900, Potri.005G110400, Potri.005G110800, Potri.005G110900, Potri.005G112400, Potri.005G113800, Potri.005G115400, Potri.005G115900, Potri.005G116200, Potri.005G116800, Potri.005G117300, Potri.005G117500, Potri.005G118700, Potri.005G121600,
Potri.005G121700, Potri.005G124400, Potri.005G126400, Potri.005G126700, Potri.005G128000, Potri.005G129300, Potri.005G131000, Potri.005G133200, Potri.005G133300, Potri.005G135000, Potri.005G135900, Potri.005G136200, Potri.005G138600, Potri.005G139000, Potri.005G139800, Potri.005G144600, Potri.005G146400, Potri.005G146700, Potri.005G148600, Potri.005G149800, Potri.005G151200, Potri.005G151500, Potri.005G152000, Potri.005G153100, Potri.005G153400,
Potri.005G153500, Potri.005G155500, Potri.005G156900, Potri.005G157300, Potri.005G157400, Potri.005G157500, Potri.005G158400, Potri.005G159500, Potri.005G159700, Potri.005G160100, Potri.005G160200, Potri.005G162600, Potri.005G162700, Potri.005G164600, Potri.005G167600, Potri.005G170800, Potri.005G171000, Potri.005G174600, Potri.005G175100, Potri.005G179500, Potri.005G183900, Potri.005G185100, Potri.005G185600, Potri.005G186700, Potri.005G192900,
Potri.005G193900, Potri.005G194000, Potri.005G194500, Potri.005G195800, Potri.005G197800, Potri.005G198600, Potri.005G201600, Potri.005G202300, Potri.005G202500, Potri.005G202700, Potri.005G205100, Potri.005G206000, Potri.005G206500, Potri.005G206600, Potri.005G207700, Potri.005G208900, Potri.005G210000, Potri.005G212100, Potri.005G216400, Potri.005G222000, Potri.005G222100, Potri.005G222600, Potri.005G222700, Potri.005G222800, Potri.005G223900,
Potri.005G224400, Potri.005G224500, Potri.005G226900, Potri.005G227300, Potri.005G229700, Potri.005G230500, Potri.005G231500, Potri.005G232300, Potri.005G235400, Potri.005G238100, Potri.005G238900, Potri.005G240400, Potri.005G241400, Potri.005G244800, Potri.005G246000, Potri.005G246800, Potri.005G247300, Potri.005G247700, Potri.005G251100, Potri.005G251600, Potri.005G252100, Potri.005G253700, Potri.005G255000, Potri.005G255600, Potri.005G255700,
Potri.005G256700, Potri.005G257000, Potri.005G259100, Potri.005G259200, Potri.005G259300, Potri.005G259400, Potri.005G259700, Potri.005G259800, Potri.006G000200, Potri.006G000300, Potri.006G001100, Potri.006G001800, Potri.006G004700, Potri.006G007600, Potri.006G007700, Potri.006G009900, Potri.006G019900, Potri.006G020100, Potri.006G026500, Potri.006G028300, Potri.006G029700, Potri.006G030600, Potri.006G033200, Potri.006G036300, Potri.006G036600,
Potri.006G037400, Potri.006G038100, Potri.006G039400, Potri.006G040100, Potri.006G041300, Potri.006G041400, Potri.006G047100, Potri.006G050600, Potri.006G055300, Potri.006G057700, Potri.006G060500, Potri.006G062700, Potri.006G065300, Potri.006G067800, Potri.006G070200, Potri.006G071800, Potri.006G071900, Potri.006G073700, Potri.006G075000, Potri.006G078600, Potri.006G078900, Potri.006G080900, Potri.006G081200, Potri.006G083700, Potri.006G084800,
Potri.006G085100, Potri.006G087200, Potri.006G088700, Potri.006G095100, Potri.006G095300, Potri.006G099100, Potri.006G100500, Potri.006G100800, Potri.006G103400, Potri.006G103700, Potri.006G103900, Potri.006G104100, Potri.006G105700, Potri.006G111600, Potri.006G112500, Potri.006G114400, Potri.006G117700, Potri.006G118600, Potri.006G119400, Potri.006G120200, Potri.006G123700, Potri.006G123800, Potri.006G124200, Potri.006G124800, Potri.006G125700,
Potri.006G126500, Potri.006G128100, Potri.006G128700, Potri.006G129200, Potri.006G131100, Potri.006G132100, Potri.006G132300, Potri.006G132400, Potri.006G135600, Potri.006G136900, Potri.006G140200, Potri.006G140900, Potri.006G141000, Potri.006G144200, Potri.006G144700, Potri.006G145100, Potri.006G145400, Potri.006G145700, Potri.006G150700, Potri.006G151900, Potri.006G155600, Potri.006G155800, Potri.006G156900, Potri.006G157100, Potri.006G157200,
Potri.006G157800, Potri.006G158400, Potri.006G161900, Potri.006G162700, Potri.006G171400, Potri.006G172200, Potri.006G172400, Potri.006G173000, Potri.006G174000, Potri.006G181500, Potri.006G181600, Potri.006G181800, Potri.006G182300, Potri.006G182400, Potri.006G191500, Potri.006G193300, Potri.006G194600, Potri.006G195300, Potri.006G198700, Potri.006G198800, Potri.006G200000, Potri.006G200300, Potri.006G201100, Potri.006G205000, Potri.006G208100,
Potri.006G208400, Potri.006G213900, Potri.006G214500, Potri.006G219800, Potri.006G220100, Potri.006G221600, Potri.006G225500, Potri.006G226200, Potri.006G226400, Potri.006G226500, Potri.006G228700, Potri.006G230600, Potri.006G233000, Potri.006G234200, Potri.006G234900, Potri.006G237200, Potri.006G238100, Potri.006G238700, Potri.006G240400, Potri.006G241100, Potri.006G243200, Potri.006G246700, Potri.006G247300, Potri.006G249200, Potri.006G249900,
Potri.006G252600, Potri.006G256400, Potri.006G259400, Potri.006G259500, Potri.006G259600, Potri.006G260500, Potri.006G260600, Potri.006G263200, Potri.006G267500, Potri.006G271700, Potri.006G274000, Potri.006G275800, Potri.006G278500, Potri.006G278900, Potri.006G279200, Potri.006G279700, Potri.006G280300, Potri.006G281000, Potri.007G000200, Potri.007G000600, Potri.007G001400, Potri.007G001500, Potri.007G002100, Potri.007G002500, Potri.007G002700,
Potri.007G002800, Potri.007G004100, Potri.007G004300, Potri.007G009200, Potri.007G010200, Potri.007G011100, Potri.007G011400, Potri.007G013000, Potri.007G013100, Potri.007G013600, Potri.007G014300, Potri.007G014400, Potri.007G019200, Potri.007G021800, Potri.007G021900, Potri.007G025300, Potri.007G027400, Potri.007G029900, Potri.007G035900, Potri.007G037900, Potri.007G040700, Potri.007G043200, Potri.007G043800, Potri.007G049200, Potri.007G050300,
Potri.007G053300, Potri.007G054400, Potri.007G055500, Potri.007G060300, Potri.007G060400, Potri.007G061000, Potri.007G062900, Potri.007G063200, Potri.007G063400, Potri.007G063500, Potri.007G064400, Potri.007G065700, Potri.007G067700, Potri.007G067800, Potri.007G068800, Potri.007G071600, Potri.007G071800, Potri.007G074800, Potri.007G076600, Potri.007G076900, Potri.007G078600, Potri.007G079000, Potri.007G081200, Potri.007G087200, Potri.007G090900,
Potri.007G091100, Potri.007G091500, Potri.007G093300, Potri.007G093900, Potri.007G099400, Potri.007G099900, Potri.007G101700, Potri.007G104700, Potri.007G106300, Potri.007G110200, Potri.007G112100, Potri.007G112200, Potri.007G113200, Potri.007G115600, Potri.007G116300, Potri.007G117300, Potri.007G120300, Potri.007G120400, Potri.007G120800, Potri.007G120900, Potri.007G123100, Potri.007G123400, Potri.007G124000, Potri.007G129400, Potri.007G133100,
Potri.007G136100, Potri.007G138200, Potri.007G144800, Potri.007G145100, Potri.007G145900, Potri.007G146000, Potri.007G147300, Potri.008G002800, Potri.008G003000, Potri.008G003800, Potri.008G006800, Potri.008G006900, Potri.008G007000, Potri.008G007900, Potri.008G013300, Potri.008G014600, Potri.008G015500, Potri.008G017400, Potri.008G018100, Potri.008G018900, Potri.008G019000, Potri.008G022000, Potri.008G023200, Potri.008G024000, Potri.008G028200,
Potri.008G028400, Potri.008G028900, Potri.008G034400, Potri.008G034600, Potri.008G035200, Potri.008G035400, Potri.008G035600, Potri.008G036900, Potri.008G037600, Potri.008G041400, Potri.008G046600, Potri.008G047400, Potri.008G047700, Potri.008G050200, Potri.008G052700, Potri.008G053200, Potri.008G054400, Potri.008G057200, Potri.008G059600, Potri.008G060100, Potri.008G062200, Potri.008G064500, Potri.008G065700, Potri.008G067600, Potri.008G069700,
Potri.008G071000, Potri.008G073300, Potri.008G075700, Potri.008G077600, Potri.008G079300, Potri.008G080300, Potri.008G082800, Potri.008G084600, Potri.008G085100, Potri.008G086300, Potri.008G087800, Potri.008G091400, Potri.008G091900, Potri.008G092400, Potri.008G094300, Potri.008G094600, Potri.008G099100, Potri.008G100200, Potri.008G101900, Potri.008G102700, Potri.008G104400, Potri.008G107800, Potri.008G109300, Potri.008G111100, Potri.008G112100,
Potri.008G114300, Potri.008G116900, Potri.008G121000, Potri.008G122800, Potri.008G123000, Potri.008G123600, Potri.008G124700, Potri.008G124900, Potri.008G126600, Potri.008G127800, Potri.008G128400, Potri.008G129800, Potri.008G133500, Potri.008G135000, Potri.008G135900, Potri.008G137800, Potri.008G139900, Potri.008G140000, Potri.008G140800, Potri.008G141600, Potri.008G141700, Potri.008G144800, Potri.008G144900, Potri.008G145500, Potri.008G146700
